# Fatty acid biosynthesis - Planococcus dechangensis
KEGG pathway pdec00061
Organism: Planococcus dechangensis (Prokaryotes > Bacteria > Bacilli > Planococcus)
Projected from a reference pathway through KEGG orthologs, so not all of it need apply to this organism.
Class: Metabolism > Lipid metabolism

Fatty acid biosynthesis, elongation (module M00083, complete in this genome)
1. Acetyl-[acyl-carrier protein] + Malonyl-[acyl-carrier protein] => Acetoacetyl-[acp]. Acetyl-[acyl-carrier protein] + Malonyl-[acyl-carrier protein] <=> Acetoacetyl-[acp] + CO2 + Acyl-carrier protein (R04355, EC 2.3.1.179). Catalysed by 3-oxoacyl-[acyl-carrier-protein] synthase II: fabF (H1Q58_10990).
2. Acetoacetyl-[acp] <=> (3R)-3-Hydroxybutanoyl-[acyl-carrier protein]. (3R)-3-Hydroxybutanoyl-[acyl-carrier protein] + NADP+ <=> Acetoacetyl-[acp] + NADPH + H+ (R04533, EC 1.1.1.100). Catalysed by 3-oxoacyl-[acyl-carrier protein] reductase: H1Q58_01975, H1Q58_09810, fabG (H1Q58_10095).
3. (3R)-3-Hydroxybutanoyl-[acyl-carrier protein] <=> But-2-enoyl-[acyl-carrier protein]. (3R)-3-Hydroxybutanoyl-[acyl-carrier protein] <=> But-2-enoyl-[acyl-carrier protein] + H2O (R04428, EC 4.2.1.59). Catalysed by 3-hydroxyacyl-[acyl-carrier-protein] dehydratase: fabZ (H1Q58_13065).
4. But-2-enoyl-[acyl-carrier protein] <=> Butyryl-[acp]. Butyryl-[acp] + NAD+ <=> But-2-enoyl-[acyl-carrier protein] + NADH + H+ (R04429, EC 1.3.1.9). Catalysed by enoyl-[acyl-carrier protein] reductase I: fabI (H1Q58_10860). Alternatively: Butyryl-[acp] + NADP+ <=> But-2-enoyl-[acyl-carrier protein] + NADPH + H+ (R04430, EC 1.3.1.10, 1.3.1.104). Catalysed by enoyl-[acyl-carrier protein] reductase I: fabI; enoyl-[acyl-carrier protein] reductase III: fabL (H1Q58_04960).
5. Butyryl-[acp] + Malonyl-[acyl-carrier protein] => 3-Oxohexanoyl-[acp]. Butyryl-[acp] + Malonyl-[acyl-carrier protein] <=> 3-Oxohexanoyl-[acp] + CO2 + Acyl-carrier protein (R04952, EC 2.3.1.179). Catalysed by 3-oxoacyl-[acyl-carrier-protein] synthase II: fabF.
6. 3-Oxohexanoyl-[acp] <=> (3R)-3-Hydroxyhexanoyl-[acyl-carrier protein]. (3R)-3-Hydroxyhexanoyl-[acyl-carrier protein] + NADP+ <=> 3-Oxohexanoyl-[acp] + NADPH + H+ (R04953, EC 1.1.1.100). Catalysed by 3-oxoacyl-[acyl-carrier protein] reductase: H1Q58_01975, H1Q58_09810, fabG.
7. (3R)-3-Hydroxyhexanoyl-[acyl-carrier protein] <=> trans-Hex-2-enoyl-[acp]. (3R)-3-Hydroxyhexanoyl-[acyl-carrier protein] <=> trans-Hex-2-enoyl-[acp] + H2O (R04954, EC 4.2.1.59). Catalysed by 3-hydroxyacyl-[acyl-carrier-protein] dehydratase: fabZ.
8. trans-Hex-2-enoyl-[acp] <=> Hexanoyl-[acp]. Hexanoyl-[acp] + NAD+ <=> trans-Hex-2-enoyl-[acp] + NADH + H+ (R04955, EC 1.3.1.9). Catalysed by enoyl-[acyl-carrier protein] reductase I: fabI. Alternatively: Hexanoyl-[acp] + NADP+ <=> trans-Hex-2-enoyl-[acp] + NADPH + H+ (R04956, EC 1.3.1.10, 1.3.1.104). Catalysed by enoyl-[acyl-carrier protein] reductase I: fabI; enoyl-[acyl-carrier protein] reductase III: fabL.
9. Hexanoyl-[acp] + Malonyl-[acyl-carrier protein] => 3-Oxooctanoyl-[acp]. Hexanoyl-[acp] + Malonyl-[acyl-carrier protein] <=> 3-Oxooctanoyl-[acp] + CO2 + Acyl-carrier protein (R04957, EC 2.3.1.179). Catalysed by 3-oxoacyl-[acyl-carrier-protein] synthase II: fabF.
10. 3-Oxooctanoyl-[acp] <=> (3R)-3-Hydroxyoctanoyl-[acyl-carrier protein]. (3R)-3-Hydroxyoctanoyl-[acyl-carrier protein] + NADP+ <=> 3-Oxooctanoyl-[acp] + NADPH + H+ (R04536, EC 1.1.1.100). Catalysed by 3-oxoacyl-[acyl-carrier protein] reductase: H1Q58_01975, H1Q58_09810, fabG.
11. (3R)-3-Hydroxyoctanoyl-[acyl-carrier protein] <=> trans-Oct-2-enoyl-[acp]. (3R)-3-Hydroxyoctanoyl-[acyl-carrier protein] <=> trans-Oct-2-enoyl-[acp] + H2O (R04537, EC 4.2.1.59). Catalysed by 3-hydroxyacyl-[acyl-carrier-protein] dehydratase: fabZ.
12. trans-Oct-2-enoyl-[acp] <=> Octanoyl-[acp]. Octanoyl-[acp] + NAD+ <=> trans-Oct-2-enoyl-[acp] + NADH + H+ (R04958, EC 1.3.1.9). Catalysed by enoyl-[acyl-carrier protein] reductase I: fabI. Alternatively: Octanoyl-[acp] + NADP+ <=> trans-Oct-2-enoyl-[acp] + NADPH + H+ (R04959, EC 1.3.1.10, 1.3.1.104). Catalysed by enoyl-[acyl-carrier protein] reductase I: fabI; enoyl-[acyl-carrier protein] reductase III: fabL.
13. Octanoyl-[acp] + Malonyl-[acyl-carrier protein] => 3-Oxodecanoyl-[acp]. Octanoyl-[acp] + Malonyl-[acyl-carrier protein] <=> 3-Oxodecanoyl-[acp] + CO2 + Acyl-carrier protein (R04960, EC 2.3.1.179). Catalysed by 3-oxoacyl-[acyl-carrier-protein] synthase II: fabF.
14. 3-Oxodecanoyl-[acp] <=> (3R)-3-Hydroxydecanoyl-[acyl-carrier protein]. (3R)-3-Hydroxydecanoyl-[acyl-carrier protein] + NADP+ <=> 3-Oxodecanoyl-[acp] + NADPH (R04534, EC 1.1.1.100). Catalysed by 3-oxoacyl-[acyl-carrier protein] reductase: H1Q58_01975, H1Q58_09810, fabG.
15. (3R)-3-Hydroxydecanoyl-[acyl-carrier protein] <=> trans-Dec-2-enoyl-[acp]. (3R)-3-Hydroxydecanoyl-[acyl-carrier protein] <=> trans-Dec-2-enoyl-[acp] + H2O (R04535, EC 4.2.1.59). Catalysed by 3-hydroxyacyl-[acyl-carrier-protein] dehydratase: fabZ.
16. trans-Dec-2-enoyl-[acp] <=> Decanoyl-[acp]. Decanoyl-[acp] + NAD+ <=> trans-Dec-2-enoyl-[acp] + NADH + H+ (R04961, EC 1.3.1.9). Catalysed by enoyl-[acyl-carrier protein] reductase I: fabI. Alternatively: Decanoyl-[acp] + NADP+ <=> trans-Dec-2-enoyl-[acp] + NADPH + H+ (R04962, EC 1.3.1.10, 1.3.1.104). Catalysed by enoyl-[acyl-carrier protein] reductase I: fabI; enoyl-[acyl-carrier protein] reductase III: fabL.
17. Decanoyl-[acp] + Malonyl-[acyl-carrier protein] => 3-Oxododecanoyl-[acp]. Decanoyl-[acp] + Malonyl-[acyl-carrier protein] <=> 3-Oxododecanoyl-[acp] + CO2 + Acyl-carrier protein (R04963, EC 2.3.1.179). Catalysed by 3-oxoacyl-[acyl-carrier-protein] synthase II: fabF.
18. 3-Oxododecanoyl-[acp] <=> (3R)-3-Hydroxydodecanoyl-[acyl-carrier protein]. (3R)-3-Hydroxydodecanoyl-[acyl-carrier protein] + NADP+ <=> 3-Oxododecanoyl-[acp] + NADPH + H+ (R04964, EC 1.1.1.100). Catalysed by 3-oxoacyl-[acyl-carrier protein] reductase: H1Q58_01975, H1Q58_09810, fabG.
19. (3R)-3-Hydroxydodecanoyl-[acyl-carrier protein] <=> trans-Dodec-2-enoyl-[acp]. (3R)-3-Hydroxydodecanoyl-[acyl-carrier protein] <=> trans-Dodec-2-enoyl-[acp] + H2O (R04965, EC 4.2.1.59). Catalysed by 3-hydroxyacyl-[acyl-carrier-protein] dehydratase: fabZ.
20. trans-Dodec-2-enoyl-[acp] <=> Dodecanoyl-[acyl-carrier protein]. Dodecanoyl-[acyl-carrier protein] + NAD+ <=> trans-Dodec-2-enoyl-[acp] + NADH + H+ (R04724, EC 1.3.1.9). Catalysed by enoyl-[acyl-carrier protein] reductase I: fabI. Alternatively: Dodecanoyl-[acyl-carrier protein] + NADP+ <=> trans-Dodec-2-enoyl-[acp] + NADPH + H+ (R04725, EC 1.3.1.10, 1.3.1.104). Catalysed by enoyl-[acyl-carrier protein] reductase I: fabI; enoyl-[acyl-carrier protein] reductase III: fabL.
21. Dodecanoyl-[acyl-carrier protein] + Malonyl-[acyl-carrier protein] => 3-Oxotetradecanoyl-[acp]. Dodecanoyl-[acyl-carrier protein] + Malonyl-[acyl-carrier protein] <=> 3-Oxotetradecanoyl-[acp] + CO2 + Acyl-carrier protein (R04726, EC 2.3.1.179). Catalysed by 3-oxoacyl-[acyl-carrier-protein] synthase II: fabF.
22. 3-Oxotetradecanoyl-[acp] <=> (3R)-3-Hydroxytetradecanoyl-[acyl-carrier protein]. (3R)-3-Hydroxytetradecanoyl-[acyl-carrier protein] + NADP+ <=> 3-Oxotetradecanoyl-[acp] + NADPH + H+ (R04566, EC 1.1.1.100). Catalysed by 3-oxoacyl-[acyl-carrier protein] reductase: H1Q58_01975, H1Q58_09810, fabG.
23. (3R)-3-Hydroxytetradecanoyl-[acyl-carrier protein] <=> trans-Tetradec-2-enoyl-[acp]. (3R)-3-Hydroxytetradecanoyl-[acyl-carrier protein] <=> trans-Tetradec-2-enoyl-[acp] + H2O (R04568, EC 4.2.1.59). Catalysed by 3-hydroxyacyl-[acyl-carrier-protein] dehydratase: fabZ.
24. trans-Tetradec-2-enoyl-[acp] <=> Tetradecanoyl-[acp]. Tetradecanoyl-[acp] + NAD+ <=> trans-Tetradec-2-enoyl-[acp] + NADH + H+ (R04966, EC 1.3.1.9). Catalysed by enoyl-[acyl-carrier protein] reductase I: fabI. Alternatively: Tetradecanoyl-[acp] + NADP+ <=> trans-Tetradec-2-enoyl-[acp] + NADPH + H+ (R04967, EC 1.3.1.10, 1.3.1.104). Catalysed by enoyl-[acyl-carrier protein] reductase I: fabI; enoyl-[acyl-carrier protein] reductase III: fabL.
25. Tetradecanoyl-[acp] + Malonyl-[acyl-carrier protein] => 3-Oxohexadecanoyl-[acp]. Tetradecanoyl-[acp] + Malonyl-[acyl-carrier protein] <=> 3-Oxohexadecanoyl-[acp] + CO2 + Acyl-carrier protein (R04968, EC 2.3.1.179). Catalysed by 3-oxoacyl-[acyl-carrier-protein] synthase II: fabF.
26. 3-Oxohexadecanoyl-[acp] <=> (3R)-3-Hydroxypalmitoyl-[acyl-carrier protein]. (3R)-3-Hydroxypalmitoyl-[acyl-carrier protein] + NADP+ <=> 3-Oxohexadecanoyl-[acp] + NADPH + H+ (R04543, EC 1.1.1.100). Catalysed by 3-oxoacyl-[acyl-carrier protein] reductase: H1Q58_01975, H1Q58_09810, fabG.
27. (3R)-3-Hydroxypalmitoyl-[acyl-carrier protein] <=> trans-Hexadec-2-enoyl-[acp]. (3R)-3-Hydroxypalmitoyl-[acyl-carrier protein] <=> trans-Hexadec-2-enoyl-[acp] + H2O (R04544, EC 4.2.1.59). Catalysed by 3-hydroxyacyl-[acyl-carrier-protein] dehydratase: fabZ.
28. trans-Hexadec-2-enoyl-[acp] <=> Hexadecanoyl-[acp]. Hexadecanoyl-[acp] + NAD+ <=> trans-Hexadec-2-enoyl-[acp] + NADH + H+ (R04969, EC 1.3.1.9). Catalysed by enoyl-[acyl-carrier protein] reductase I: fabI. Alternatively: Hexadecanoyl-[acp] + NADP+ <=> trans-Hexadec-2-enoyl-[acp] + NADPH + H+ (R04970, EC 1.3.1.10, 1.3.1.104). Catalysed by enoyl-[acyl-carrier protein] reductase I: fabI; enoyl-[acyl-carrier protein] reductase III: fabL.

Fatty acid biosynthesis, initiation (module M00082, complete in this genome)
1. Acetyl-CoA <=> Malonyl-CoA. ATP + Acetyl-CoA + HCO3- <=> ADP + Orthophosphate + Malonyl-CoA (R00742, EC 6.4.1.2). Catalysed by acetyl-CoA carboxylase, biotin carboxylase subunit: accC (H1Q58_07695), H1Q58_10410; acetyl-CoA carboxylase carboxyl transferase subunit alpha: H1Q58_06570; acetyl-CoA carboxylase carboxyl transferase subunit beta: H1Q58_06565; acetyl-CoA carboxylase biotin carboxyl carrier protein: accB (H1Q58_07690), H1Q58_10405.
2. Malonyl-CoA => Malonyl-[acyl-carrier protein]. Malonyl-CoA + Acyl-carrier protein <=> CoA + Malonyl-[acyl-carrier protein] (R01626, EC 2.3.1.39). Catalysed by [acyl-carrier-protein] S-malonyltransferase: fabD (H1Q58_10100).
3. From the substrate of step 1: Acetyl-CoA => Acetyl-[acyl-carrier protein]. Reaction R01624. No gene is listed for this step.
4. Acetyl-[acyl-carrier protein] + Malonyl-[acyl-carrier protein] => Acetoacetyl-[acp]. Reaction R04355 (fabF), as in step 1 of module M00083.
- Alternative to steps 3-4: Acetyl-CoA + Malonyl-[acyl-carrier protein] => Acetoacetyl-[acp]. Acetyl-CoA + Malonyl-[acyl-carrier protein] <=> Acetoacetyl-[acp] + CoA + CO2 (R10707, EC 2.3.1.180). Catalysed by 3-oxoacyl-[acyl-carrier-protein] synthase III: H1Q58_10995, H1Q58_15085.

Further reactions
- Hexadecanoic acid => Palmitoyl-CoA. ATP + Hexadecanoic acid + CoA <=> AMP + Palmitoyl-CoA + Diphosphate (R01280, EC 6.2.1.3). Catalysed by long-chain-fatty-acid---CoA ligase: H1Q58_04045, H1Q58_05435, H1Q58_06775.
- Acyl-[acyl-carrier protein] + Malonyl-[acyl-carrier protein] => 3-Oxoacyl-[acyl-carrier protein]. Acyl-[acyl-carrier protein] + Malonyl-[acyl-carrier protein] <=> 3-Oxoacyl-[acyl-carrier protein] + CO2 + Acyl-carrier protein (R02768, EC 2.3.1.179). Catalysed by 3-oxoacyl-[acyl-carrier-protein] synthase II: fabF.
- 3-Oxoacyl-[acyl-carrier protein] <=> (3R)-3-Hydroxyacyl-[acyl-carrier protein]. (3R)-3-Hydroxyacyl-[acyl-carrier protein] + NADP+ <=> 3-Oxoacyl-[acyl-carrier protein] + NADPH + H+ (R02767, EC 1.1.1.100). Catalysed by 3-oxoacyl-[acyl-carrier protein] reductase: H1Q58_01975, H1Q58_09810, fabG.
- (3R)-3-Hydroxyacyl-[acyl-carrier protein] <=> trans-2,3-Dehydroacyl-[acyl-carrier protein]. (3R)-3-Hydroxyacyl-[acyl-carrier protein] <=> trans-2,3-Dehydroacyl-[acyl-carrier protein] + H2O (R10208, EC 4.2.1.59). Catalysed by 3-hydroxyacyl-[acyl-carrier-protein] dehydratase: fabZ.
- trans-2,3-Dehydroacyl-[acyl-carrier protein] <=> Acyl-[acyl-carrier protein]. Acyl-[acyl-carrier protein] + NAD+ <=> trans-2,3-Dehydroacyl-[acyl-carrier protein] + NADH + H+ (R01403, EC 1.3.1.9). Catalysed by enoyl-[acyl-carrier protein] reductase I: fabI.
- trans-2,3-Dehydroacyl-[acyl-carrier protein] <=> Acyl-[acyl-carrier protein]. Acyl-[acyl-carrier protein] + NADP+ <=> trans-2,3-Dehydroacyl-[acyl-carrier protein] + NADPH + H+ (R01404, EC 1.3.1.10, 1.3.1.104). Catalysed by enoyl-[acyl-carrier protein] reductase I: fabI; enoyl-[acyl-carrier protein] reductase III: fabL.
- Hexadecanoyl-[acp] + Malonyl-[acyl-carrier protein] => 3-Oxostearoyl-[acp]. Hexadecanoyl-[acp] + Malonyl-[acyl-carrier protein] <=> 3-Oxostearoyl-[acp] + Acyl-carrier protein + CO2 (R07762, EC 2.3.1.179). Catalysed by 3-oxoacyl-[acyl-carrier-protein] synthase II: fabF.
- 3-Oxostearoyl-[acp] <=> (3R)-3-Hydroxyoctadecanoyl-[acyl-carrier protein]. 3-Oxostearoyl-[acp] + NADPH + H+ <=> (3R)-3-Hydroxyoctadecanoyl-[acyl-carrier protein] + NADP+ (R07763, EC 1.1.1.100). Catalysed by 3-oxoacyl-[acyl-carrier protein] reductase: H1Q58_01975, H1Q58_09810, fabG.
- (3R)-3-Hydroxyoctadecanoyl-[acyl-carrier protein] <=> (2E)-Octadecenoyl-[acp]. (3R)-3-Hydroxyoctadecanoyl-[acyl-carrier protein] <=> (2E)-Octadecenoyl-[acp] + H2O (R07764, EC 2.3.1.-, 4.2.1.-). Catalysed by 3-hydroxyacyl-[acyl-carrier-protein] dehydratase: fabZ.
- (2E)-Octadecenoyl-[acp] <=> Octadecanoyl-[acyl-carrier protein]. (2E)-Octadecenoyl-[acp] + NADH + H+ <=> Octadecanoyl-[acyl-carrier protein] + NAD+ (R07765, EC 1.3.1.9). Catalysed by enoyl-[acyl-carrier protein] reductase I: fabI.
- Long-chain fatty acid => Long-chain acyl-CoA. ATP + Long-chain fatty acid + CoA <=> AMP + Diphosphate + Long-chain acyl-CoA (R00390, EC 6.2.1.3). Catalysed by long-chain-fatty-acid---CoA ligase: H1Q58_04045, H1Q58_05435, H1Q58_06775.

Other genes on the map
- H1Q58_10090: acyl carrier protein [K02078]

Modules complete in this genome
- beta-Oxidation, acyl-CoA synthesis (M00086)
- Fatty acid biosynthesis, initiation (M00082)
- Fatty acid biosynthesis, elongation (M00083)
